Pathway: Lysosome - Enterobacter bugandensis
KEGG pathway ebg04142
Organism: Enterobacter bugandensis (Prokaryotes > Bacteria > Enterobacteria > Enterobacter)
The steps and any description are KEGG's general ones. This genome's genes are matched to them by orthology.
Class: Cellular Processes > Transport and catabolism

[Genes]
FAI37_17955: glycoside hydrolase family 2 [K01192; EC 3.2.1.25]
FAI37_12810: N(4)-(beta-N-acetylglucosaminyl)-L-asparaginase [K01444; EC 3.5.1.26]
FAI37_04105: beta-N-acetylhexosaminidase [K12373; EC 3.2.1.52]
